Transport in Komagataeibacter medellinensis NBRC 3288
Subsystem of EMBL GEMs Komagataeibacter medellinensis NBRC 3288, a genome-scale metabolic model of Komagataeibacter medellinensis NBRC 3288. It holds 64 reactions and 35 genes.
The model file names no subsystems; reactions are grouped by the subsystem or pathway that their identifiers have in BiGG, VMH, KEGG or MetaCyc, so a group may be only a fragment of its pathway.

1. 2 Phosphoglycolate transport inout via proton symport (2PGLYCt6)
   H+ [extracellular space] + 2-Phosphoglycolate [extracellular space] <-> 2-Phosphoglycolate [cytosol] + H+ [cytosol]

2. 4-hydroxy-L-threonine transport (4HTHRtex)
   4-Hydroxy-L-threonine [extracellular space] <-> 4-Hydroxy-L-threonine [periplasm]
   Genes: WP_041247145.1

3. 5 Methylthio D ribose transport inout via proton symport (5MTRt2)
   5-Methylthio-D-ribose [extracellular space] + H+ [extracellular space] <-> 5-Methylthio-D-ribose [cytosol] + H+ [cytosol]

4. L arabinitol transport via passive diffusion (ABTt_1)
   L Arabinitol [extracellular space] <-> L Arabinitol [cytosol]

5. Adenosine transport in via proton symport (ADNt2)
   Adenosine [extracellular space] + H+ [extracellular space] -> Adenosine [cytosol] + H+ [cytosol]
   Genes: WP_014104374.1 or WP_014106700.1

6. Agmatine/putrescine antiporter (periplasm) (AGMPTRCtpp)
   Putrescine [cytosol] + Agmatine [periplasm] <-> Agmatine [cytosol] + Putrescine [periplasm]
   Genes: WP_014104293.1

7. L-arabinose transport via proton symport (ARBt2r)
   L-Arabinose [extracellular space] + H+ [extracellular space] <-> L-Arabinose [cytosol] + H+ [cytosol]
   Genes: WP_014104193.1

8. L aspartate reversible transport via proton symport (ASPt2r)
   L-Aspartate [extracellular space] + H+ [extracellular space] <-> L-Aspartate [cytosol] + H+ [cytosol]
   Genes: WP_041247273.1

9. Butanesulfonate transport via ABC system (BUTSabc)
   ATP [cytosol] + H2O [cytosol] + Butanesulfonate [extracellular space] -> ADP [cytosol] + H+ [cytosol] + Phosphate [cytosol] + Butanesulfonate [cytosol]

10. Cadminum transport out via antiport (CD2t4)
   Cadmium [cytosol] + H+ [extracellular space] + Potassium [extracellular space] -> H+ [cytosol] + Potassium [cytosol] + Cadmium [extracellular space]
   Genes: WP_014106320.1

11. Citrate transport in via Ni complex (CITt12)
   Citrate [extracellular space] + H+ [extracellular space] + Nickel [extracellular space] -> Citrate [cytosol] + H+ [cytosol] + Nickel [cytosol]

12. COAt
   CoA [extracellular space] <-> CoA [cytosol]

13. Chromate transport out via proton antiport (CRO4t3)
   H+ [extracellular space] + Chromate [cytosol] -> H+ [cytosol] + Chromate [extracellular space]

14. Cytosine transport in via proton symport (CSNt2)
   Cytosine [extracellular space] + H+ [extracellular space] -> Cytosine [cytosol] + H+ [cytosol]
   Genes: WP_014106700.1

15. Copper export via ATPase (Cut1), EC 3.6.3.4
   ATP [cytosol] + Cu2+ [cytosol] + H2O [cytosol] -> ADP [cytosol] + H+ [cytosol] + Phosphate [cytosol] + Cu2+ [extracellular space]
   Genes: WP_041247220.1 or WP_041247632.1

16. L cystine transport via ABC system (CYSTabc)
   ATP [cytosol] + H2O [cytosol] + L-Cystathionine [extracellular space] -> ADP [cytosol] + L-Cystathionine [cytosol] + H+ [cytosol] + Phosphate [cytosol]

17. Cytidine transport in via proton symport (CYTDt2)
   Cytidine [extracellular space] + H+ [extracellular space] -> Cytidine [cytosol] + H+ [cytosol]
   Genes: WP_014104374.1

18. D-serine transport via proton symport (DSERt2)
   H+ [extracellular space] + D-Serine [extracellular space] <-> H+ [cytosol] + D-Serine [cytosol]

19. 1-deoxy-d-xyluose transport (DXYLUDtex)
   1-deoxy-D-xylulose [extracellular space] <-> 1-deoxy-D-xylulose [periplasm]
   Genes: WP_041247145.1

20. Ethanesulfonate transport via ABC system (ETHSabc)
   ATP [cytosol] + H2O [cytosol] + Ethanesulfonate [extracellular space] -> ADP [cytosol] + H+ [cytosol] + Phosphate [cytosol] + Ethanesulfonate [cytosol]

21. Iron (II) transport via ABC system (FE2abc)
   ATP [cytosol] + H2O [cytosol] + Fe2+ [extracellular space] -> ADP [cytosol] + Fe2+ [cytosol] + H+ [cytosol] + Phosphate [cytosol]
   Genes: WP_014104789.1

22. Iron (III) transport via ABC system (FE3abc), EC 3.6.3.30
   ATP [cytosol] + H2O [cytosol] + Fe3+ [extracellular space] -> ADP [cytosol] + Fe3+ [cytosol] + H+ [cytosol] + Phosphate [cytosol]
   Genes: WP_014106360.1 and WP_014106361.1 and WP_014106362.1

23. D-fructose transport in via proton symport (periplasm) (FRUt3)
   D-Fructose [periplasm] + H+ [periplasm] -> D-Fructose [cytosol] + H+ [cytosol]
   Genes: WP_014104979.1

24. Fumarate reversible transport via symport (FUMt2r)
   Fumarate [extracellular space] + H+ [extracellular space] <-> Fumarate [cytosol] + H+ [cytosol]

25. D galactose transport in via proton symport (GALt2)
   D-Galactose [extracellular space] + H+ [extracellular space] -> D-Galactose [cytosol] + H+ [cytosol]
   Genes: WP_014105769.1

26. D-galacturonate transport via proton symport, reversible (GALURt2r)
   D-Galacturonate [extracellular space] + H+ [extracellular space] <-> D-Galacturonate [cytosol] + H+ [cytosol]
   Genes: WP_014104105.1

27. D gluconate transport via proton symport (GLCNt2ir)
   H+ [extracellular space] + D Gluconate [extracellular space] -> H+ [cytosol] + D Gluconate [cytosol]
   Genes: WP_014105443.1

28. D-gluconate transport via proton symport, reversible (GLCNt2r)
   D-Gluconate [extracellular space] + H+ [extracellular space] <-> D-Gluconate [cytosol] + H+ [cytosol]
   Genes: WP_014105443.1

29. D-glucuronate transport via proton symport, reversible (GLCURt2r)
   D-Glucuronate [extracellular space] + H+ [extracellular space] <-> D-Glucuronate [cytosol] + H+ [cytosol]
   Genes: WP_014104105.1

30. Glucan transport via ATP transporter (GLUCAN2abc)
   ATP [cytosol] + H2O [cytosol] + Beta-1,3/1,4-glucan (Barley, n=6, Glc beta1->3,4 Glc) [extracellular space] -> ADP [cytosol] + H+ [cytosol] + Phosphate [cytosol] + Beta-1,3/1,4-glucan (Barley, n=6, Glc beta1->3,4 Glc) [cytosol]

31. Glucan transport via ATP transporter (GLUCANabc)
   ATP [cytosol] + H2O [cytosol] + Beta-1,3/1,4-glucan (Barley, n=4, Glc beta1->3,4 Glc) [extracellular space] -> ADP [cytosol] + H+ [cytosol] + Phosphate [cytosol] + Beta-1,3/1,4-glucan (Barley, n=4, Glc beta1->3,4 Glc) [cytosol]

32. L glutamate transport via proton symport  reversible (GLUt2r)
   L-Glutamate [extracellular space] + H+ [extracellular space] <-> L-Glutamate [cytosol] + H+ [cytosol]
   Genes: WP_041247273.1

33. Na+/glutamate symport (GLUt4)
   L-Glutamate [extracellular space] + Sodium [extracellular space] -> L-Glutamate [cytosol] + Sodium [cytosol]
   Genes: WP_041247273.1

34. Glycine betaine transport via proton symport, reversible (GLYBt2r)
   Glycine betaine [extracellular space] + H+ [extracellular space] <-> Glycine betaine [cytosol] + H+ [cytosol]

35. Hexadecanoate transport via proton symport (HDCAt2pp)
   H+ [periplasm] + Hexadecanoate (n-C16:0) [periplasm] -> H+ [cytosol] + Hexadecanoate (n-C16:0) [cytosol]

36. Hexanesulfonate transport via ABC system (HEXSabc)
   ATP [cytosol] + H2O [cytosol] + Hexanesulfonate [extracellular space] -> ADP [cytosol] + H+ [cytosol] + Phosphate [cytosol] + Hexanesulfonate [cytosol]

37. Ydroxyphenylacetate transport in via proton symporter (HPACt2r)
   H+ [extracellular space] + 4-Hydroxyphenylacetate [extracellular space] <-> H+ [cytosol] + 4-Hydroxyphenylacetate [cytosol]
   Genes: WP_014104096.1

38. Indoleacetaldehyde transport  extracellular (ID3ACALDt)
   Indole 3 acetaldehyde [cytosol] <-> Indole 3 acetaldehyde [extracellular space]

39. Inosine transport in via proton symport (INSt2)
   H+ [extracellular space] + Inosine [extracellular space] -> H+ [cytosol] + Inosine [cytosol]
   Genes: WP_014106700.1

40. Inositol transport in via proton symport (INSTt2)
   H+ [extracellular space] + Myo-Inositol [extracellular space] <-> H+ [cytosol] + Myo-Inositol [cytosol]
   Genes: WP_014106666.1

41. Isethionate transport via ABC system (ISTNTabc)
   ATP [cytosol] + H2O [cytosol] + Isethionate [extracellular space] -> ADP [cytosol] + H+ [cytosol] + Phosphate [cytosol] + Isethionate [cytosol]

42. Potassium ABC transporter (Kabc), EC 3.6.3.12
   ATP [cytosol] + H2O [cytosol] + Potassium [extracellular space] -> ADP [cytosol] + H+ [cytosol] + Potassium [cytosol] + Phosphate [cytosol]
   Genes: WP_014095382.1 and WP_014095383.1 and WP_014095384.1

43. L LACt3 (L_LACt3)
   L-Lactate [cytosol] + H+ [extracellular space] -> H+ [cytosol] + L-Lactate [extracellular space]
   Genes: WP_014104394.1

44. Laminoribiose transport via ABC-transporter (LMN2abc)
   ATP [cytosol] + H2O [cytosol] + Laminaribiose [extracellular space] -> ADP [cytosol] + H+ [cytosol] + Phosphate [cytosol] + Laminaribiose [cytosol]

45. Maltohexaose transport via ABC system (MALTHXabc)
   ATP [cytosol] + H2O [cytosol] + Maltohexaose [extracellular space] -> ADP [cytosol] + H+ [cytosol] + Maltohexaose [cytosol] + Phosphate [cytosol]

46. MAN1P transport inout via proton symport (MAN1Pt6)
   H+ [extracellular space] + D-Mannose 1-phosphate [extracellular space] <-> H+ [cytosol] + D-Mannose 1-phosphate [cytosol]

47. MAN6P transport inout via proton symport (MAN6Pt6)
   H+ [extracellular space] + D-Mannose 6-phosphate [extracellular space] <-> H+ [cytosol] + D-Mannose 6-phosphate [cytosol]

48. Magnesium transport in/out via permease (no H+) (MGt5)
   Magnesium [extracellular space] -> Magnesium [cytosol]
   Genes: WP_014105408.1

49. Manganese transport in via proton symport (MNt2)
   H+ [extracellular space] + Mn2+ [extracellular space] -> H+ [cytosol] + Mn2+ [cytosol]
   Genes: WP_041247508.1

50. Sodium proton antiporter (H:NA is 2) (NAt3_2)
   Sodium [cytosol] + 2 H+ [extracellular space] -> 2 H+ [cytosol] + Sodium [extracellular space]
   Genes: WP_014104247.1

51. Octadecanoate transport via proton symport (OCDCAt2pp)
   H+ [periplasm] + Octadecanoate (n-C18:0) [periplasm] -> H+ [cytosol] + Octadecanoate (n-C18:0) [cytosol]
   Genes: WP_041247360.1

52. Octadecenoate transport via proton symport (OCDCEAt2pp)
   H+ [periplasm] + Octadecenoate (n-C18:1) [periplasm] -> H+ [cytosol] + Octadecenoate (n-C18:1) [cytosol]
   Genes: WP_041247360.1

53. Phosphate transport via ABC system (PIabc), EC 3.6.3.27
   ATP [cytosol] + H2O [cytosol] + Phosphate [extracellular space] -> ADP [cytosol] + H+ [cytosol] + 2 Phosphate [cytosol]
   Genes: WP_014104297.1 and WP_014104298.1 and WP_014104900.1 and WP_041247405.1

54. QUINtex
   Quinate [extracellular space] <-> Quinate [periplasm]
   Genes: WP_014104486.1

55. Sulfate transport in via proton symport (SO4t2)
   H+ [extracellular space] + Sulfate [extracellular space] -> H+ [cytosol] + Sulfate [cytosol]
   Genes: WP_014104030.1 or WP_041247757.1

56. Sulfur diffusion (St)
   Sulfur [extracellular space] <-> Sulfur [cytosol]
   Genes: none (spontaneous)

57. Sulfoacetate transport via ABC system (SULAabc)
   ATP [cytosol] + H2O [cytosol] + Sulfoacetate [extracellular space] -> ADP [cytosol] + H+ [cytosol] + Phosphate [cytosol] + Sulfoacetate [cytosol]

58. Thymidine transport in via proton symport (THMDt2)
   H+ [extracellular space] + Thymidine [extracellular space] -> H+ [cytosol] + Thymidine [cytosol]
   Genes: WP_014104374.1

59. Xanthine transport in via proton symport (XANt2)
   H+ [extracellular space] + Xanthine [extracellular space] -> H+ [cytosol] + Xanthine [cytosol]
   Genes: WP_041247356.1

60. Xylotriose ABC transport (XYL3abc)
   ATP [cytosol] + H2O [cytosol] + Xylotriose [extracellular space] -> ADP [cytosol] + H+ [cytosol] + Phosphate [cytosol] + Xylotriose [cytosol]

61. Xylobiose ABC transport (XYLBabc)
   ATP [cytosol] + H2O [cytosol] + Xylobiose [extracellular space] -> ADP [cytosol] + H+ [cytosol] + Phosphate [cytosol] + Xylobiose [cytosol]

62. D-xylose transport in via proton symport (XYLt2)
   H+ [extracellular space] + D-Xylose [extracellular space] -> H+ [cytosol] + D-Xylose [cytosol]
   Genes: WP_014106666.1

63. Citrate transport in via Zn complex (CITt15)
   Citrate [extracellular space] + H+ [extracellular space] + Zinc [extracellular space] -> Citrate [cytosol] + H+ [cytosol] + Zinc [cytosol]

64. Zinc transport out via antiport (ZN2t4)
   Zinc [cytosol] + H+ [extracellular space] + Potassium [extracellular space] -> H+ [cytosol] + Potassium [cytosol] + Zinc [extracellular space]
   Genes: WP_014106320.1

Genes: WP_041247145.1, WP_014104374.1, WP_014106700.1, WP_014104293.1, WP_014104193.1, WP_041247273.1, WP_014106320.1, WP_041247220.1, WP_041247632.1, WP_014104789.1, WP_014106360.1, WP_014106361.1, WP_014106362.1, WP_014104979.1, WP_014105769.1, WP_014104105.1, WP_014105443.1, WP_014104096.1, WP_014106666.1, WP_014095382.1, WP_014095383.1, WP_014095384.1, WP_014104394.1, WP_014105408.1, WP_041247508.1, WP_014104247.1, WP_041247360.1, WP_014104297.1, WP_014104298.1, WP_014104900.1, WP_041247405.1, WP_014104486.1, WP_014104030.1, WP_041247757.1, WP_041247356.1